Pyrroloquinoline quinone biosynthesis in Rugamonas fusca

Class: Cofactor biosynthesis. Proteins placed by automatic annotation (unreviewed entries).

Member: pyrroloquinoline-quinone synthase (EC 1.3.3.11). Genes: pqqC (H3H36_10270, A0A7W2I6Q9)
  6-(2-amino-2-carboxyethyl)-7,8-dioxo-1,2,3,4,7,8-hexahydroquinoline-2,4-dicarboxylate + 3 O2 = pyrroloquinoline quinone + 2 H2O2 + 2 H2O + H(+) [RHEA:10692]
Member: PqqA peptide cyclase (EC 1.21.98.4). Genes: pqqE (H3H36_10260, A0A7W2EGX8), pqqE (H3H36_17050, A0A7W2I7Y1)
  [PQQ precursor protein] + S-adenosyl-L-methionine = E-Y cross-linked-[PQQ precursor protein] + 5'-deoxyadenosine + L-methionine + H(+) [RHEA:56836]
Other members. Genes: pqqD (H3H36_10265, A0A7W2EGX6), pqqD (H3H36_17075, A0A7W2EJH0), pqqA (H3H36_10280, A0A7W2I6T4), pqqB (H3H36_10275, A0A7W2I6X1), pqqA (H3H36_17070, A0A7W2I812)
